# Lysine degradation - Gemmatimonas phototrophica
KEGG pathway gph00310
Organism: Gemmatimonas phototrophica (Prokaryotes > Bacteria > Gemmatimonadota > Gemmatimonas)
Projected from a reference pathway through KEGG orthologs, so not all of it need apply to this organism.
Only part of this genome's gene assignments is listed here.
Class: Metabolism > Amino acid metabolism

## Reactions
- 5-Oxopentanoate <=> Glutarate. 5-Oxopentanoate + NAD+ + H2O <=> Glutarate + NADH + H+ (R02401, EC 1.2.1.20). Catalysed by succinate-semialdehyde dehydrogenase / glutarate-semialdehyde dehydrogenase: gabD (GEMMAAP_15160).
- Glutaryl-CoA => Crotonoyl-CoA. Glutaryl-CoA + Electron-transferring flavoprotein <=> Crotonoyl-CoA + Reduced electron-transferring flavoprotein + CO2 (R02488, EC 1.3.8.6). Catalysed by glutaryl-CoA dehydrogenase: GEMMAAP_12480.
- Crotonoyl-CoA => (S)-3-Hydroxybutanoyl-CoA. (S)-3-Hydroxybutanoyl-CoA <=> Crotonoyl-CoA + H2O (R03026, EC 4.2.1.17). Catalysed by 3-hydroxyacyl-CoA dehydrogenase / enoyl-CoA hydratase / 3-hydroxybutyryl-CoA epimerase: fadJ (GEMMAAP_14995).
- (S)-3-Hydroxybutanoyl-CoA <=> Acetoacetyl-CoA. (S)-3-Hydroxybutanoyl-CoA + NAD+ <=> Acetoacetyl-CoA + NADH + H+ (R01975, EC 1.1.1.35). Catalysed by 3-hydroxyacyl-CoA dehydrogenase / enoyl-CoA hydratase / 3-hydroxybutyryl-CoA epimerase: fadJ.
- Acetoacetyl-CoA => Acetyl-CoA. 2 Acetyl-CoA <=> CoA + Acetoacetyl-CoA (R00238, EC 2.3.1.9). Catalysed by acetyl-CoA C-acetyltransferase: GEMMAAP_07290.
- [Dihydrolipoyllysine-residue succinyltransferase] S-glutaryldihydrolipoyllysine => Glutaryl-CoA. Glutaryl-CoA + Enzyme N6-(dihydrolipoyl)lysine <=> CoA + [Dihydrolipoyllysine-residue succinyltransferase] S-glutaryldihydrolipoyllysine (R02571, EC 2.3.1.61). Catalysed by 2-oxoglutarate dehydrogenase E2 component (dihydrolipoamide succinyltransferase): GEMMAAP_03115.
- Enzyme N6-(dihydrolipoyl)lysine => Enzyme N6-(lipoyl)lysine. Enzyme N6-(dihydrolipoyl)lysine + NAD+ <=> Enzyme N6-(lipoyl)lysine + NADH + H+ (R07618, EC 1.8.1.4). Catalysed by dihydrolipoyl dehydrogenase: GEMMAAP_03110, GEMMAAP_04545.
- D-Lysine <=> 6-Amino-2-oxohexanoate. D-Lysine + 2-Oxo acid <=> 6-Amino-2-oxohexanoate + D-Amino acid (R02851, EC 2.6.1.21). Catalysed by D-alanine transaminase: GEMMAAP_14145.
- 4-Trimethylammoniobutanal => 4-Trimethylammoniobutanoate. 4-Trimethylammoniobutanal + NAD+ + H2O <=> 4-Trimethylammoniobutanoate + NADH + H+ (R03283, EC 1.2.1.3). Catalysed by aldehyde dehydrogenase (NAD+): GEMMAAP_10675.
